Organism: Lolium perenne
Source: MapMan bin assignment (PLAZA 5.0)

Genes assigned to this bin (3):
- V3.Lp_chr4_0G17856
- V3.Lp_chr4_0G2252
- V3.Lp_chr2_0G5094

MapMan bin: Nutrient uptake > phosphorus assimilation > phosphate signalling > regulatory protein (SPX)
Identifier: 25.3.1.2
Parent bin: Nutrient uptake > phosphorus assimilation > phosphate signalling
